Organism: Novosphingobium aromaticivorans DSM 12444. Proteins placed by automatic annotation (unreviewed entries).

Member: aldose 1-epimerase (EC 5.1.3.3). Genes: Saro_0819 (Q2GA59)
  alpha-D-glucose = beta-D-glucose [RHEA:10264]

Pathway: hexose metabolism (carbohydrate metabolism) in Novosphingobium aromaticivorans DSM 12444.
